N-acetylneuraminate degradation in Tabrizicola oligotrophica

Class: Amino-sugar metabolism. Proteins placed by automatic annotation (unreviewed entries).

Sub-pathway: D-fructose 6-phosphate from N-acetylneuraminate
Step 5 of 5: glucosamine-6-phosphate deaminase (EC 3.5.99.6). Genes: nagB (G4Z14_10135, A0A6M0QUX8)
  alpha-D-glucosamine 6-phosphate + H2O = beta-D-fructose 6-phosphate + NH4(+) [RHEA:12172]
